XMP biosynthesis via de novo pathway in Kluyvera genomosp. 2

Class: Purine metabolism. Proteins placed by automatic annotation (unreviewed entries).

Sub-pathway: XMP from IMP
Step 1 of 1: IMP dehydrogenase (EC 1.1.1.205). Genes: guaB (C8256_00545, A0A2T2Y7M1)
  IMP + NAD(+) + H2O = XMP + NADH + H(+) [RHEA:11708]
